A KEGG organism pathway
Organism: Francisella adeliensis (Prokaryotes > Bacteria > other Gammaproteobacteria > Francisella)
Genes are placed on KEGG's reference pathway by orthology. The organism may not use every step.

Reactions:
  L-Methionine => S-Adenosyl-L-methionine. Orthophosphate + Diphosphate + S-Adenosyl-L-methionine <=> ATP + L-Methionine + H2O (R00177, EC 2.5.1.6). Catalysed by S-adenosylmethionine synthetase: CDH04_07620.
  cis-beta-D-Glucosyl-2-hydroxycinnamate => cis-2-Hydroxycinnamate. cis-beta-D-Glucosyl-2-hydroxycinnamate + H2O <=> cis-2-Hydroxycinnamate + D-Glucose (R04998, EC 3.2.1.21). Catalysed by beta-glucosidase: CDH04_07220.
  3-Dehydroshikimate => 3,5-Dehydroshikimate. 3-Dehydroshikimate + NADP+ <=> 3,5-Dehydroshikimate + NADPH + H+ (R12885, EC 1.1.1.25). Catalysed by shikimate dehydrogenase: CDH04_00060.

Name of this pathway: Biosynthesis of various plant secondary metabolites - Francisella adeliensis
KEGG pathway fad00999
Class: Metabolism > Biosynthesis of other secondary metabolites
